Lelliottia_amnigena_S32_bc32__testmultiplegenomes_RAST_fbamodel_SEED_model (TheMEMOLab/SalmonMicrobialGenomeAtlas_SMGA): Pyrimidine metabolism
Organism: Lelliottia amnigena
75 reactions and 62 genes.
The model file names no subsystems; reactions are grouped by the subsystem or pathway that their identifiers have in BiGG, VMH, KEGG or MetaCyc, so a group may be only a fragment of its pathway.

- ATP + CMP + H+ <=> ADP + CDP in the cytosol_0. ATP:CMP phosphotransferase (EC 2.7.4.14, 2.7.4.25), encoded by Lelliottia_amnigena_S32_bc32__testmultiplegenomes.RAST.CDS.891.
- H2O + CDP => Phosphate + CMP + 2 H+ in the cytosol_0. CDP phosphohydrolase (EC 3.6.1.5, 3.6.1.6), encoded by Lelliottia_amnigena_S32_bc32__testmultiplegenomes.RAST.CDS.2444.
- CDP + trdrd => H2O + dCDP + trdox in the cytosol_0. 2'-Deoxycytidine diphosphate:oxidized-thioredoxin 2'-oxidoreductase (EC 1.17.4.1), encoded by ((Lelliottia_amnigena_S32_bc32__testmultiplegenomes.RAST.CDS.4016 or Lelliottia_amnigena_S32_bc32__testmultiplegenomes.RAST.CDS.4017) and (Lelliottia_amnigena_S32_bc32__testmultiplegenomes.RAST.CDS.4018 or Lelliottia_amnigena_S32_bc32__testmultiplegenomes.RAST.CDS.4019) and Lelliottia_amnigena_S32_bc32__testmultiplegenomes.RAST.CDS.4020) or Lelliottia_amnigena_S32_bc32__testmultiplegenomes.RAST.CDS.4517 or Lelliottia_amnigena_S32_bc32__testmultiplegenomes.RAST.CDS.4518.
- ATP + dCDP <=> ADP + dCTP in the cytosol_0. ATP dCDP phosphotransferase (EC 2.7.4.6), encoded by Lelliottia_amnigena_S32_bc32__testmultiplegenomes.RAST.CDS.4287.
- dCTP + Cytidine <=> CMP + H+ + dCDP in the cytosol_0. dCTP:cytidine 5'-phosphotransferase (EC 2.7.1.48), encoded by Lelliottia_amnigena_S32_bc32__testmultiplegenomes.RAST.CDS.4707.
- ATP + H+ + dCMP <=> ADP + dCDP in the cytosol_0. ATP dCMP phosphotransferase (EC 2.7.4.14, 2.7.4.25), encoded by Lelliottia_amnigena_S32_bc32__testmultiplegenomes.RAST.CDS.891.
- Uridine + dCTP <=> H+ + UMP + dCDP in the cytosol_0. dCTP:uridine 5'-phosphotransferase (EC 2.7.1.48), encoded by Lelliottia_amnigena_S32_bc32__testmultiplegenomes.RAST.CDS.4707.
- dATP + Uridine <=> H+ + UMP + dADP in the cytosol_0. dATP:uridine 5'-phosphotransferase (EC 2.7.1.48), encoded by Lelliottia_amnigena_S32_bc32__testmultiplegenomes.RAST.CDS.4707.
- H2O + UMP => Phosphate + Uridine in the cytosol_0. Uridine 5'-monophosphate phosphohydrolase (EC 3.1.3.5), encoded by (Lelliottia_amnigena_S32_bc32__testmultiplegenomes.RAST.CDS.4307 or Lelliottia_amnigena_S32_bc32__testmultiplegenomes.RAST.CDS.2828 or Lelliottia_amnigena_S32_bc32__testmultiplegenomes.RAST.CDS.3940 or Lelliottia_amnigena_S32_bc32__testmultiplegenomes.RAST.CDS.3941) or (Lelliottia_amnigena_S32_bc32__testmultiplegenomes.RAST.CDS.925 or Lelliottia_amnigena_S32_bc32__testmultiplegenomes.RAST.CDS.924 or Lelliottia_amnigena_S32_bc32__testmultiplegenomes.RAST.CDS.1413) or (Lelliottia_amnigena_S32_bc32__testmultiplegenomes.RAST.CDS.3941 or Lelliottia_amnigena_S32_bc32__testmultiplegenomes.RAST.CDS.3940).
- Uridine + TTP => H+ + UMP + dTDP in the cytosol_0. dTTP:uridine 5'-phosphotransferase (EC 2.7.1.48), encoded by Lelliottia_amnigena_S32_bc32__testmultiplegenomes.RAST.CDS.4707.
- dGTP + Uridine <=> H+ + UMP + dGDP in the cytosol_0. dGTP:uridine 5'-phosphotransferase (EC 2.7.1.48), encoded by Lelliottia_amnigena_S32_bc32__testmultiplegenomes.RAST.CDS.4707.
- ATP + H+ + UMP <=> ADP + UDP in the cytosol_0. ATP UMP phosphotransferase (EC 2.7.4.14, 2.7.4.22, 2.7.4.4), encoded by Lelliottia_amnigena_S32_bc32__testmultiplegenomes.RAST.CDS.1667.
- Uridine + dUTP <=> H+ + UMP + dUDP in the cytosol_0. dUTP:uridine 5'-phosphotransferase (EC 2.7.1.48), encoded by Lelliottia_amnigena_S32_bc32__testmultiplegenomes.RAST.CDS.4707.
- ITP + Uridine <=> H+ + IDP + UMP in the cytosol_0. ITP:uridine 5'-phosphotransferase (EC 2.7.1.48), encoded by Lelliottia_amnigena_S32_bc32__testmultiplegenomes.RAST.CDS.4707.
- ITP + Cytidine <=> CMP + H+ + IDP in the cytosol_0. ITP:cytidine 5'-phosphotransferase (EC 2.7.1.48), encoded by Lelliottia_amnigena_S32_bc32__testmultiplegenomes.RAST.CDS.4707.
- dUTP + Cytidine <=> CMP + H+ + dUDP in the cytosol_0. dUTP:cytidine 5'-phosphotransferase (EC 2.7.1.48), encoded by Lelliottia_amnigena_S32_bc32__testmultiplegenomes.RAST.CDS.4707.
- ATP + dUDP <=> ADP + dUTP in the cytosol_0. ATP dUDP phosphotransferase (EC 2.7.4.6), encoded by Lelliottia_amnigena_S32_bc32__testmultiplegenomes.RAST.CDS.4287.
- H2O + dUTP => PPi + 2 H+ + dUMP in the cytosol_0. dUTP nucleotidohydrolase (EC 3.6.1.19, 3.6.1.23), encoded by Lelliottia_amnigena_S32_bc32__testmultiplegenomes.RAST.CDS.2469.
- ATP + H+ + dUMP <=> ADP + dUDP in the cytosol_0. ATP dUMP phosphotransferase (EC 2.7.4.4, 2.7.4.9), encoded by Lelliottia_amnigena_S32_bc32__testmultiplegenomes.RAST.CDS.650.
- H2O + dUMP => Phosphate + Deoxyuridine in the cytosol_0. 2 Deoxyuridine 5 monophosphate phosphohydrolase (EC 3.1.3.5), encoded by (Lelliottia_amnigena_S32_bc32__testmultiplegenomes.RAST.CDS.3941 or Lelliottia_amnigena_S32_bc32__testmultiplegenomes.RAST.CDS.3940) or (Lelliottia_amnigena_S32_bc32__testmultiplegenomes.RAST.CDS.3941 or Lelliottia_amnigena_S32_bc32__testmultiplegenomes.RAST.CDS.3940) or (Lelliottia_amnigena_S32_bc32__testmultiplegenomes.RAST.CDS.1413 or Lelliottia_amnigena_S32_bc32__testmultiplegenomes.RAST.CDS.925 or Lelliottia_amnigena_S32_bc32__testmultiplegenomes.RAST.CDS.924) or (Lelliottia_amnigena_S32_bc32__testmultiplegenomes.RAST.CDS.3940 or Lelliottia_amnigena_S32_bc32__testmultiplegenomes.RAST.CDS.3941 or Lelliottia_amnigena_S32_bc32__testmultiplegenomes.RAST.CDS.4307 or Lelliottia_amnigena_S32_bc32__testmultiplegenomes.RAST.CDS.2828).
- ATP + Deoxyuridine => ADP + H+ + dUMP in the cytosol_0. ATP:deoxyuridine 5'-phosphotransferase (EC 2.7.1.21), encoded by Lelliottia_amnigena_S32_bc32__testmultiplegenomes.RAST.CDS.5239.
- 5-10-Methylenetetrahydrofolate + dUMP => dTMP + Dihydrofolate in the cytosol_0. 5,10-Methylenetetrahydrofolate:dUMP C-methyltransferase (EC 2.1.1.45), encoded by Lelliottia_amnigena_S32_bc32__testmultiplegenomes.RAST.CDS.3856 or Lelliottia_amnigena_S32_bc32__testmultiplegenomes.RAST.CDS.3855.
- H2O + dTMP => Phosphate + Thymidine in the cytosol_0. Thymidylate 5'-phosphohydrolase (EC 3.1.3.35, 3.1.3.5), encoded by (Lelliottia_amnigena_S32_bc32__testmultiplegenomes.RAST.CDS.2828 or Lelliottia_amnigena_S32_bc32__testmultiplegenomes.RAST.CDS.4307 or Lelliottia_amnigena_S32_bc32__testmultiplegenomes.RAST.CDS.3941 or Lelliottia_amnigena_S32_bc32__testmultiplegenomes.RAST.CDS.3940) or (Lelliottia_amnigena_S32_bc32__testmultiplegenomes.RAST.CDS.924 or Lelliottia_amnigena_S32_bc32__testmultiplegenomes.RAST.CDS.925 or Lelliottia_amnigena_S32_bc32__testmultiplegenomes.RAST.CDS.1413) or (Lelliottia_amnigena_S32_bc32__testmultiplegenomes.RAST.CDS.3941 or Lelliottia_amnigena_S32_bc32__testmultiplegenomes.RAST.CDS.3940).
- Phosphate + Thymidine <=> Thymine + deoxyribose-1-phosphate in the cytosol_0. thymidine phosphate deoxy alpha D ribosyltransferase (EC 2.4.2.2, 2.4.2.4), encoded by Lelliottia_amnigena_S32_bc32__testmultiplegenomes.RAST.CDS.1884.
- Phosphate + Deoxyuridine <=> Uracil + deoxyribose-1-phosphate in the cytosol_0. deoxyuridine:orthophosphate 2-deoxy-D-ribosyltransferase (EC 2.4.2.1, 2.4.2.23, 2.4.2.3), encoded by Lelliottia_amnigena_S32_bc32__testmultiplegenomes.RAST.CDS.1880.
- Uracil + PRPP => PPi + H+ + UMP in the cytosol_0. UMP diphosphate phospho alpha D ribosyltransferase (EC 2.4.2.9), encoded by Lelliottia_amnigena_S32_bc32__testmultiplegenomes.RAST.CDS.4312.
- H2O + Uridine <=> Uracil + D-Ribose in the cytosol_0. Uridine ribohydrolase (EC 3.2.2.3, 3.2.2.8), encoded by Lelliottia_amnigena_S32_bc32__testmultiplegenomes.RAST.CDS.1173 or Lelliottia_amnigena_S32_bc32__testmultiplegenomes.RAST.CDS.1174.
- Phosphate + Uridine <=> Uracil + Ribose 1-phosphate in the cytosol_0. Uridine phosphate alpha D ribosyltransferase (EC 2.4.2.2, 2.4.2.3), encoded by Lelliottia_amnigena_S32_bc32__testmultiplegenomes.RAST.CDS.2888 or Lelliottia_amnigena_S32_bc32__testmultiplegenomes.RAST.CDS.2889.
- O2 + Uracil + FMNH2 => FMN + (2Z)-3-(carbamoylamino)prop-2-eneperoxoic acid in the cytosol_0. uracil FMNH2 oxygen oxidoreductase uracil hydroxylating ring opening (EC 1.14.99.46), encoded by Lelliottia_amnigena_S32_bc32__testmultiplegenomes.RAST.CDS.753.
- H2O + (2Z)-3-(carbamoylamino)prop-2-eneperoxoic acid <=> H+ + Carbamate + (2Z)-3-aminoprop-2-eneperoxoic acid in the cytosol_0. (Z)-3-ureidoacrylate-peracid amidohydrolase (EC 3.5.1.-, 3.5.1.110), encoded by Lelliottia_amnigena_S32_bc32__testmultiplegenomes.RAST.CDS.755 or Lelliottia_amnigena_S32_bc32__testmultiplegenomes.RAST.CDS.754.
- H2O + (2Z)-3-(carbamoylamino)prop-2-enoate <=> H+ + Carbamate + (2Z)-3-aminoprop-2-enoate in the cytosol_0. Ureidoacrylate amidohydrolase (EC 3.5.1.110), encoded by Lelliottia_amnigena_S32_bc32__testmultiplegenomes.RAST.CDS.754 or Lelliottia_amnigena_S32_bc32__testmultiplegenomes.RAST.CDS.755.
- H2O + H+ + (2Z)-3-aminoprop-2-enoate => NH3 + 3-Oxopropanoate in the cytosol_0. R09983 (EC 3.5.1.-), encoded by Lelliottia_amnigena_S32_bc32__testmultiplegenomes.RAST.CDS.757.
- NADP + Hydracrylic acid <=> NADPH + H+ + 3-Oxopropanoate in the cytosol_0. 3 hydroxypropionate NADP plus oxidoreductase (EC 1.1.1.-, 1.1.1.298), encoded by Lelliottia_amnigena_S32_bc32__testmultiplegenomes.RAST.CDS.758 or Lelliottia_amnigena_S32_bc32__testmultiplegenomes.RAST.CDS.44.
- H2O + Cytidine <=> D-Ribose + Cytosine in the cytosol_0. Cytidine ribohydrolase (EC 3.2.2.3, 3.2.2.8), encoded by Lelliottia_amnigena_S32_bc32__testmultiplegenomes.RAST.CDS.1174 or Lelliottia_amnigena_S32_bc32__testmultiplegenomes.RAST.CDS.1173.
- H2O + H+ + Cytosine => NH3 + Uracil in the cytosol_0. Cytosine aminohydrolase (EC 3.5.4.1), encoded by Lelliottia_amnigena_S32_bc32__testmultiplegenomes.RAST.CDS.3152.
- H2O + CMP <=> ribose-5-phosphate + Cytosine in the cytosol_0. Cytidine 5 monophosphate phosphoribohydrolase (EC 3.2.2.10), encoded by Lelliottia_amnigena_S32_bc32__testmultiplegenomes.RAST.CDS.3888 or Lelliottia_amnigena_S32_bc32__testmultiplegenomes.RAST.CDS.3889.
- ATP + Thymidine => ADP + H+ + dTMP in the cytosol_0. ATP:thymidine 5'-phosphotransferase (EC 2.7.1.21), encoded by Lelliottia_amnigena_S32_bc32__testmultiplegenomes.RAST.CDS.5239.
- ATP + H+ + dTMP <=> ADP + dTDP in the cytosol_0. ATP:dTMP phosphotransferase (EC 2.7.4.12, 2.7.4.13, 2.7.4.9), encoded by Lelliottia_amnigena_S32_bc32__testmultiplegenomes.RAST.CDS.650.
- ATP + dTDP <=> ADP + TTP in the cytosol_0. ATP dTDP phosphotransferase (EC 2.7.4.6), encoded by Lelliottia_amnigena_S32_bc32__testmultiplegenomes.RAST.CDS.4287.
- TTP + Cytidine => CMP + H+ + dTDP in the cytosol_0. dTTP:cytidine 5'-phosphotransferase (EC 2.7.1.48), encoded by Lelliottia_amnigena_S32_bc32__testmultiplegenomes.RAST.CDS.4707.
- dGTP + Cytidine <=> CMP + H+ + dGDP in the cytosol_0. dGTP:cytidine 5'-phosphotransferase (EC 2.7.1.48), encoded by Lelliottia_amnigena_S32_bc32__testmultiplegenomes.RAST.CDS.4707.
- UTP + Uridine => UDP + H+ + UMP in the cytosol_0. UTP:uridine 5'-phosphotransferase (EC 2.7.1.48), encoded by Lelliottia_amnigena_S32_bc32__testmultiplegenomes.RAST.CDS.4707.
- GTP + Uridine => GDP + H+ + UMP in the cytosol_0. GTP:uridine 5'-phosphotransferase (EC 2.7.1.48), encoded by Lelliottia_amnigena_S32_bc32__testmultiplegenomes.RAST.CDS.4707.
- ATP + Uridine => ADP + H+ + UMP in the cytosol_0. ATP:uridine 5'-phosphotransferase (EC 2.7.1.48), encoded by Lelliottia_amnigena_S32_bc32__testmultiplegenomes.RAST.CDS.4707.
- dATP + Cytidine <=> CMP + H+ + dADP in the cytosol_0. dATP:cytidine 5'-phosphotransferase (EC 2.7.1.48), encoded by Lelliottia_amnigena_S32_bc32__testmultiplegenomes.RAST.CDS.4707.
- H2O + H+ + dCTP => NH3 + dUTP in the cytosol_0. dCTP aminohydrolase (EC 3.5.4.13), encoded by Lelliottia_amnigena_S32_bc32__testmultiplegenomes.RAST.CDS.4708.
- NADPH + H+ + trdox <=> NADP + trdrd in the cytosol_0. NADPH oxidized thioredoxin oxidoreductase (EC 1.6.4.5, 1.8.1.9), encoded by Lelliottia_amnigena_S32_bc32__testmultiplegenomes.RAST.CDS.911.
- CTP + trdrd => H2O + dCTP + trdox in the cytosol_0. 2 Deoxyuridine 5 triphosphate oxydized thioredoxin 2 oxidoreductase (EC 1.17.4.2), encoded by Lelliottia_amnigena_S32_bc32__testmultiplegenomes.RAST.CDS.2031 or Lelliottia_amnigena_S32_bc32__testmultiplegenomes.RAST.CDS.2030.
- UTP + trdrd => H2O + dUTP + trdox in the cytosol_0. 2 Deoxyuridine 5 triphosphate oxydized thioredoxin 2 oxidoreductase (EC 1.17.4.2), encoded by Lelliottia_amnigena_S32_bc32__testmultiplegenomes.RAST.CDS.2030 or Lelliottia_amnigena_S32_bc32__testmultiplegenomes.RAST.CDS.2031.
- UDP + trdrd => H2O + dUDP + trdox in the cytosol_0. 2 Deoxyuridine 5 diphosphate oxidized thioredoxin 2 oxidoreductase (EC 1.17.4.1), encoded by (Lelliottia_amnigena_S32_bc32__testmultiplegenomes.RAST.CDS.4020 and (Lelliottia_amnigena_S32_bc32__testmultiplegenomes.RAST.CDS.4018 or Lelliottia_amnigena_S32_bc32__testmultiplegenomes.RAST.CDS.4019) and (Lelliottia_amnigena_S32_bc32__testmultiplegenomes.RAST.CDS.4017 or Lelliottia_amnigena_S32_bc32__testmultiplegenomes.RAST.CDS.4016)) or Lelliottia_amnigena_S32_bc32__testmultiplegenomes.RAST.CDS.4517 or Lelliottia_amnigena_S32_bc32__testmultiplegenomes.RAST.CDS.4518.
- ATP + CDP <=> ADP + CTP in the cytosol_0. ATP CDP phosphotransferase (EC 2.7.4.6), encoded by Lelliottia_amnigena_S32_bc32__testmultiplegenomes.RAST.CDS.4287.
- H2O + CTP + H+ => NH3 + UTP in the cytosol_0. CTP aminohydrolase (EC 3.5.4.13), encoded by Lelliottia_amnigena_S32_bc32__testmultiplegenomes.RAST.CDS.4708.
- H2O + UTP => PPi + 2 H+ + UMP in the cytosol_0. Uridine triphosphate pyrophosphohydrolase (EC 3.6.1.19, 3.6.1.8), encoded by Lelliottia_amnigena_S32_bc32__testmultiplegenomes.RAST.CDS.3908 or Lelliottia_amnigena_S32_bc32__testmultiplegenomes.RAST.CDS.3910 or Lelliottia_amnigena_S32_bc32__testmultiplegenomes.RAST.CDS.3909.
- H2O + ATP + L-Glutamine + UTP => ADP + Phosphate + L-Glutamate + CTP + 2 H+ in the cytosol_0. UTP L glutamine amido ligase ADP forming (EC 6.3.4.2), encoded by Lelliottia_amnigena_S32_bc32__testmultiplegenomes.RAST.CDS.3912 or Lelliottia_amnigena_S32_bc32__testmultiplegenomes.RAST.CDS.3911.
- H2O + CTP => PPi + CMP + 2 H+ in the cytosol_0. CTP diphosphohydrolase diphosphate forming (EC 3.6.1.-, 3.6.1.65, 3.6.1.8), encoded by Lelliottia_amnigena_S32_bc32__testmultiplegenomes.RAST.CDS.3909 or Lelliottia_amnigena_S32_bc32__testmultiplegenomes.RAST.CDS.3908 or Lelliottia_amnigena_S32_bc32__testmultiplegenomes.RAST.CDS.3910.
- ATP + NH3 + UTP => ADP + Phosphate + CTP + 2 H+ in the cytosol_0. UTP:ammonia ligase(ADP-forming) (EC 6.3.4.2), encoded by Lelliottia_amnigena_S32_bc32__testmultiplegenomes.RAST.CDS.3911 or Lelliottia_amnigena_S32_bc32__testmultiplegenomes.RAST.CDS.3912.
- UTP + Cytidine => UDP + CMP + H+ in the cytosol_0. UTP:cytidine 5'-phosphotransferase (EC 2.7.1.48), encoded by Lelliottia_amnigena_S32_bc32__testmultiplegenomes.RAST.CDS.4707.
- ATP + UDP <=> ADP + UTP in the cytosol_0. ATP UDP phosphotransferase (EC 2.7.4.6), encoded by Lelliottia_amnigena_S32_bc32__testmultiplegenomes.RAST.CDS.4287.
- ATP + 2'-Deoxy-5-hydroxymethylcytidine-5'-diphosphate => ADP + 2'-Deoxy-5-hydroxymethylcytidine-5'-triphosphate in the cytosol_0. ATP 2 deoxy 5 hydroxymethylcytidine 5 diphosphate phosphotransferase (EC 2.7.4.6), encoded by Lelliottia_amnigena_S32_bc32__testmultiplegenomes.RAST.CDS.4287.
- H2O + dCMP => Phosphate + Deoxycytidine in the cytosol_0. 2'-Deoxycytidine 5'-monophosphate phosphohydrolase (EC 3.1.3.-, 3.1.3.5), encoded by (Lelliottia_amnigena_S32_bc32__testmultiplegenomes.RAST.CDS.3940 or Lelliottia_amnigena_S32_bc32__testmultiplegenomes.RAST.CDS.3941) or (Lelliottia_amnigena_S32_bc32__testmultiplegenomes.RAST.CDS.924 or Lelliottia_amnigena_S32_bc32__testmultiplegenomes.RAST.CDS.925 or Lelliottia_amnigena_S32_bc32__testmultiplegenomes.RAST.CDS.1413) or (Lelliottia_amnigena_S32_bc32__testmultiplegenomes.RAST.CDS.3941 or Lelliottia_amnigena_S32_bc32__testmultiplegenomes.RAST.CDS.3940 or Lelliottia_amnigena_S32_bc32__testmultiplegenomes.RAST.CDS.4307 or Lelliottia_amnigena_S32_bc32__testmultiplegenomes.RAST.CDS.2828).
- H2O + H+ + Deoxycytidine => NH3 + Deoxyuridine in the cytosol_0. Deoxycytidine aminohydrolase (EC 3.5.4.14, 3.5.4.5), encoded by Lelliottia_amnigena_S32_bc32__testmultiplegenomes.RAST.CDS.4599 or Lelliottia_amnigena_S32_bc32__testmultiplegenomes.RAST.CDS.4598.
- H2O + UDP-glucose => 2 H+ + Glucose-1-phosphate + UMP in the cytosol_0. UDP glucose glucophosphohydrolase (EC 3.6.1.45, 3.6.1.8, 3.6.1.9), encoded by Lelliottia_amnigena_S32_bc32__testmultiplegenomes.RAST.CDS.1413.
- PRPP + Orotate => PPi + H+ + Orotidylic acid in the cytosol_0. Orotidine 5 phosphate diphosphate phospho alpha D ribosyl transferase (EC 2.4.2.10), encoded by Lelliottia_amnigena_S32_bc32__testmultiplegenomes.RAST.CDS.2471.
- H+ + Orotidylic acid => CO2 + UMP in the cytosol_0. orotidine 5 phosphate carboxy lyase UMP forming (EC 4.1.1.23), encoded by Lelliottia_amnigena_S32_bc32__testmultiplegenomes.RAST.CDS.5375 or Lelliottia_amnigena_S32_bc32__testmultiplegenomes.RAST.CDS.5374.
- H2O + S-Dihydroorotate <=> H+ + N-Carbamoyl-L-aspartate in the cytosol_0. (S)-Dihydroorotate amidohydrolase (EC 3.5.2.3), encoded by Lelliottia_amnigena_S32_bc32__testmultiplegenomes.RAST.CDS.703.
- H2O + 2',3'-Cyclic CMP => H+ + 3'-CMP in the cytosol_0. 2',3'-Cyclic CMP 3'-nucleotidohydrolase (EC 3.1.4.16), encoded by Lelliottia_amnigena_S32_bc32__testmultiplegenomes.RAST.CDS.2083.
- H2O + CMP => Phosphate + Cytidine in the cytosol_0. Cytidine-5'-monophosphate phosphohydrolase (EC 3.1.3.5, 3.1.3.91), encoded by (Lelliottia_amnigena_S32_bc32__testmultiplegenomes.RAST.CDS.2828 or Lelliottia_amnigena_S32_bc32__testmultiplegenomes.RAST.CDS.4307 or Lelliottia_amnigena_S32_bc32__testmultiplegenomes.RAST.CDS.3940 or Lelliottia_amnigena_S32_bc32__testmultiplegenomes.RAST.CDS.3941) or (Lelliottia_amnigena_S32_bc32__testmultiplegenomes.RAST.CDS.924 or Lelliottia_amnigena_S32_bc32__testmultiplegenomes.RAST.CDS.925 or Lelliottia_amnigena_S32_bc32__testmultiplegenomes.RAST.CDS.1413) or (Lelliottia_amnigena_S32_bc32__testmultiplegenomes.RAST.CDS.3940 or Lelliottia_amnigena_S32_bc32__testmultiplegenomes.RAST.CDS.3941).
- GTP + Cytidine => GDP + CMP + H+ in the cytosol_0. GTP:cytidine 5'-phosphotransferase (EC 2.7.1.-, 2.7.1.48), encoded by Lelliottia_amnigena_S32_bc32__testmultiplegenomes.RAST.CDS.4707.
- ATP + Cytidine => ADP + CMP + H+ in the cytosol_0. ATP:cytidine 5'-phosphotransferase (EC 2.7.1.-, 2.7.1.213, 2.7.1.48), encoded by Lelliottia_amnigena_S32_bc32__testmultiplegenomes.RAST.CDS.4707.
- H2O + H+ + Cytidine => NH3 + Uridine in the cytosol_0. Cytidine aminohydrolase (EC 3.5.4.5), encoded by Lelliottia_amnigena_S32_bc32__testmultiplegenomes.RAST.CDS.4598 or Lelliottia_amnigena_S32_bc32__testmultiplegenomes.RAST.CDS.4599.
- H2O + 2',3'-Cyclic UMP => H+ + 3'-UMP in the cytosol_0. 2',3'-Cyclic UMP 3'-nucleotidohydrolase (EC 3.1.4.16), encoded by Lelliottia_amnigena_S32_bc32__testmultiplegenomes.RAST.CDS.2083.
- H2O + H+ + 5-Methylcytosine => NH3 + Thymine in the cytosol_0. 5-Methylcytosine aminohydrolase (EC 3.5.4.1), encoded by Lelliottia_amnigena_S32_bc32__testmultiplegenomes.RAST.CDS.3152.
- H2O + UDP => Phosphate + 2 H+ + UMP in the cytosol_0. UDP phosphohydrolase (EC 3.6.1.5, 3.6.1.6), encoded by Lelliottia_amnigena_S32_bc32__testmultiplegenomes.RAST.CDS.2444.
- H2O + 2 ATP + L-Glutamine + H2CO3 => 2 ADP + Phosphate + L-Glutamate + 2 H+ + Carbamoylphosphate in the cytosol_0. hydrogen carbonate L glutamine amido ligase ADP forming carbamate phosphorylating (EC 6.3.5.5), encoded by (Lelliottia_amnigena_S32_bc32__testmultiplegenomes.RAST.CDS.1825 or Lelliottia_amnigena_S32_bc32__testmultiplegenomes.RAST.CDS.1824) and Lelliottia_amnigena_S32_bc32__testmultiplegenomes.RAST.CDS.1826.
- L-Aspartate + Carbamoylphosphate => Phosphate + H+ + N-Carbamoyl-L-aspartate in the cytosol_0. Carbamoyl-phosphate:L-aspartate carbamoyltransferase (EC 2.1.3.2), encoded by (Lelliottia_amnigena_S32_bc32__testmultiplegenomes.RAST.CDS.2017 or Lelliottia_amnigena_S32_bc32__testmultiplegenomes.RAST.CDS.2016) or Lelliottia_amnigena_S32_bc32__testmultiplegenomes.RAST.CDS.2018.